Organism: Schaalia cardiffensis F0333. Proteins placed by automatic annotation (unreviewed entries).

Sub-pathway: XMP from IMP
Step 1 of 1: IMP dehydrogenase (EC 1.1.1.205). Genes: guaB2 (HMPREF9004_0439, N6WEV2)
  IMP + NAD(+) + H2O = XMP + NADH + H(+) [RHEA:11708]

Pathway: XMP biosynthesis via de novo pathway (purine metabolism) in Schaalia cardiffensis F0333.
